D-ribose degradation in Streptomyces arboris

Class: Carbohydrate metabolism. Proteins placed by automatic annotation (unreviewed entries).

Sub-pathway: D-ribose 5-phosphate from beta-D-ribopyranose
Step 1 of 2: D-ribose pyranase (EC 5.4.99.62). Genes: rbsD (F5983_30785, A0A5N5EF75)
  beta-D-ribopyranose = beta-D-ribofuranose [RHEA:25432]
Step 2 of 2: ribokinase (EC 2.7.1.15). Genes: rbsK (F5983_30780, A0A5N5EJH9), rbsK (F5983_11255, A0A5N5EQV7)
  D-ribose + ATP = D-ribose 5-phosphate + ADP + H(+) [RHEA:13697]
